Organism: Nothoprocta perdicaria. Proteins placed by automatic annotation (unreviewed entries).

Sub-pathway: D-glyceraldehyde 3-phosphate and glycerone phosphate from D-glucose
Step 1 of 4: hexokinase (EC 2.7.1.1); glucokinase (EC 2.7.1.2). Genes: LOC112950201 (A0A8C6Z1M9)
  D-glucose + ATP = D-glucose 6-phosphate + ADP + H(+) [RHEA:17825]
  a D-hexose + ATP = a D-hexose 6-phosphate + ADP + H(+) [RHEA:22740]
Step 1 of 4: hexokinase (EC 2.7.1.1); glucokinase (EC 2.7.1.2). Genes: HK3 (A0A8C6Z2Z9), LOC112950201 (A0A8C6Z6I4), HK2 (A0A8C6ZJT7)
  D-glucose + ATP = D-glucose 6-phosphate + ADP + H(+) [RHEA:17825]
  a D-hexose + ATP = a D-hexose 6-phosphate + ADP + H(+) [RHEA:22740]
  D-fructose + ATP = D-fructose 6-phosphate + ADP + H(+) [RHEA:16125]
Step 1 of 4: hexokinase (EC 2.7.1.1); glucokinase (EC 2.7.1.2); mannokinase (EC 2.7.1.7). Genes: GCK (A0A8C6ZKZ0)
  D-glucose + ATP = D-glucose 6-phosphate + ADP + H(+) [RHEA:17825]
  a D-hexose + ATP = a D-hexose 6-phosphate + ADP + H(+) [RHEA:22740]
  D-fructose + ATP = D-fructose 6-phosphate + ADP + H(+) [RHEA:16125]
  D-mannose + ATP = D-mannose 6-phosphate + ADP + H(+) [RHEA:11028]
Step 2 of 4: glucose-6-phosphate isomerase (EC 5.3.1.9). Genes: GPI (A0A8C6YWI3)
  alpha-D-glucose 6-phosphate = beta-D-fructose 6-phosphate [RHEA:11816]
Step 3 of 4: 6-phosphofructokinase (EC 2.7.1.11). Genes: PFKL (A0A8C6YI24), PFKP (A0A8C6YSG5), PFKM (A0A8C6ZGI4), ENSNPEG00000002123.1 (A0A8C7E910)
  beta-D-fructose 6-phosphate + ATP = beta-D-fructose 1,6-bisphosphate + ADP + H(+) [RHEA:16109]
Step 4 of 4: fructose-bisphosphate aldolase (EC 4.1.2.13). Genes: ALDOC (A0A8C6ZFE8), ALDOB (A0A8C7A788)
  beta-D-fructose 1,6-bisphosphate = D-glyceraldehyde 3-phosphate + dihydroxyacetone phosphate [RHEA:14729]

Sub-pathway: D-glyceraldehyde 3-phosphate from glycerone phosphate
Step 1 of 1: triose-phosphate isomerase (EC 5.3.1.1); methylglyoxal synthase (EC 4.2.3.3). Genes: TPI1 (A0A8C6Z2P3)
  D-glyceraldehyde 3-phosphate = dihydroxyacetone phosphate [RHEA:18585]
  dihydroxyacetone phosphate = methylglyoxal + phosphate [RHEA:17937]

Sub-pathway: pyruvate from D-glyceraldehyde 3-phosphate
Step 1 of 5: glyceraldehyde-3-phosphate dehydrogenase (phosphorylating) (EC 1.2.1.12); glyceraldehyde-3-phosphate dehydrogenase (NAD(P)(+)) (phosphorylating) (EC 1.2.1.59). Genes: GAPDH (A0A8C7EDC5)
  D-glyceraldehyde 3-phosphate + phosphate + NAD(+) = (2R)-3-phospho-glyceroyl phosphate + NADH + H(+) [RHEA:10300]
  S-nitroso-L-cysteinyl-[GAPDH] + L-cysteinyl-[protein] = L-cysteinyl-[GAPDH] + S-nitroso-L-cysteinyl-[protein] [RHEA:66684]
Step 2 of 5: phosphoglycerate kinase (EC 2.7.2.3). Genes: PGK1 (A0A8C6Z733)
  (2R)-3-phosphoglycerate + ATP = (2R)-3-phospho-glyceroyl phosphate + ADP [RHEA:14801]
Step 4 of 5: phosphopyruvate hydratase (EC 4.2.1.11). Genes: ENO1 (A0A8C7EAR4)
  (2R)-2-phosphoglycerate = phosphoenolpyruvate + H2O [RHEA:10164]
Step 5 of 5: pyruvate kinase (EC 2.7.1.40). Genes: PKM (A0A8C6YNM1)
  pyruvate + ATP = phosphoenolpyruvate + ADP + H(+) [RHEA:18157]

Not placed at a step:
Other members. Genes: ENO2 (A0A8C6Z9M3), ENO4 (A0A8C7A175)

Pathway: glycolysis (carbohydrate degradation) in Nothoprocta perdicaria.
